Adenosylcobalamin biosynthesis in Gillisia hiemivivida

Class: Cofactor biosynthesis. Proteins placed by automatic annotation (unreviewed entries).

Sub-pathway: adenosylcobalamin from cob(II)yrinate a,c-diamide
Step 2 of 7: corrinoid adenosyltransferase (EC 2.5.1.17). Genes: ES724_07980 (A0A5C6ZSN6)
  2 cob(II)alamin + reduced [electron-transfer flavoprotein] + 2 ATP = 2 adenosylcob(III)alamin + 2 triphosphate + oxidized [electron-transfer flavoprotein] + 3 H(+) [RHEA:28671]
  2 cob(II)yrinate a,c diamide + reduced [electron-transfer flavoprotein] + 2 ATP = 2 adenosylcob(III)yrinate a,c-diamide + 2 triphosphate + oxidized [electron-transfer flavoprotein] + 3 H(+) [RHEA:11528]
